AGORA2 Alistipes onderdonkii ERR1022461: Vitamin B6 metabolism
Organism: Alistipes onderdonkii ERR1022461
7 reactions and 7 genes.

1. Erythrose 4-phosphate dehydrogenase (E4PD), EC 1.2.1.72
   D-Erythrose 4-phosphate + H2O + NAD+ <-> 4-Phospho-D-erythronate + 2 H+ + NADH  (cytosol)
   Genes: ERR1022461.contigs.RAST.CDS.1649
   MetaNetX MNXR1822

2. Erythronate 4-phosphate (4per) dehydrogenase (PERD), EC 1.1.1.290
   4-Phospho-D-erythronate + NAD+ <-> H+ + NADH + 2-Oxo-3-hydroxy-4-phosphobutanoate  (cytosol)
   Genes: ERR1022461.contigs.RAST.CDS.2802
   MetaNetX MNXR4160

3. O-Phospho-4-hydroxy-L-threonine:2-oxoglutarate aminotransferase (OHPBAT), EC 2.6.1.52
   L-glutamate + 2-Oxo-3-hydroxy-4-phosphobutanoate <-> 2-Oxoglutarate + O-Phospho-4-hydroxy-L-threonine  (cytosol)
   Genes: ERR1022461.contigs.RAST.CDS.960
   MetaNetX MNXR32039

4. 4-Hydroxy-L-threonine synthase (4HTHRS), EC 4.2.3.1
   H2O + O-Phospho-4-hydroxy-L-threonine -> 4-Hydroxy-L-threonine + phosphate  (cytosol)
   Genes: ERR1022461.contigs.RAST.CDS.738 or ERR1022461.contigs.RAST.CDS.104
   MetaNetX MNXR239

5. NAD-dependent threonine 4-phosphate dehydrogenase (PHTHRDH), EC 1.1.1.262
   NAD+ + O-Phospho-4-hydroxy-L-threonine <-> 2-Amino-3-oxo-4-phosphonooxybutyrate + H+ + NADH  (cytosol)
   Genes: ERR1022461.contigs.RAST.CDS.1848
   MetaNetX MNXR85368

6. pyridoxine 5-phosphate synthase (PDX5PSYN), EC 2.6.99.2
   3-Amino-2-oxopropyl phosphate + 1-deoxy-D-xylulose 5-phosphate -> 2 H2O + H+ + Pyridoxine 5-phosphate + phosphate  (cytosol)
   Genes: ERR1022461.contigs.RAST.CDS.2854
   MetaNetX MNXR8716

7. Pyridoxine biosynthesis glutamine amidotransferase (PLPS), EC 2.4.2.-
   Glyceraldehyde 3-phosphate + L-glutamine + D-ribulose 5-phosphate(2-) -> L-glutamate + 3 H2O + H+ + phosphate + Pyridoxal 5-phosphate  (cytosol)
   MetaNetX MNXR79873

Genes: ERR1022461.contigs.RAST.CDS.738, ERR1022461.contigs.RAST.CDS.104, ERR1022461.contigs.RAST.CDS.1649, ERR1022461.contigs.RAST.CDS.960, ERR1022461.contigs.RAST.CDS.2854, ERR1022461.contigs.RAST.CDS.2802, ERR1022461.contigs.RAST.CDS.1848